Organism: Oryzias melastigma. Proteins placed by automatic annotation (unreviewed entries).

Sub-pathway: glutaryl-CoA from L-lysine
Step 1 of 6: saccharopine dehydrogenase (NADP(+), L-lysine-forming) (EC 1.5.1.8); saccharopine dehydrogenase (NAD(+), L-glutamate-forming) (EC 1.5.1.9). Genes: ENSOMEG00000017532.1 (A0A3B3DPY1)
  L-saccharopine + NADP(+) + H2O = L-lysine + 2-oxoglutarate + NADPH + H(+) [RHEA:19373]
  L-saccharopine + NAD(+) + H2O = (S)-2-amino-6-oxohexanoate + L-glutamate + NADH + H(+) [RHEA:24520]

Not placed at a step:
Other members. Genes: ENSOMEG00000020530.1 (A0A3B3CLM8)

Pathway: L-lysine degradation via saccharopine pathway (amino-acid degradation) in Oryzias melastigma.
